Polyketide sugar unit biosynthesis - Mangrovivirga cuniculi
KEGG pathway fpf00523
Organism: Mangrovivirga cuniculi (Prokaryotes > Bacteria > Bacteroidota > Mangrovivirga)
Genes are placed on KEGG's reference pathway by orthology. The organism may not use every step.
Class: Metabolism > Metabolism of terpenoids and polyketides

dTDP-L-Rha biosynthesis, Glc-1P => dTDP-L-Rha (module M00793, complete in this genome):
1. D-Glucose 1-phosphate => dTDP-glucose. dTTP + D-Glucose 1-phosphate <=> Diphosphate + dTDP-glucose (R02328, EC 2.7.7.24). Catalysed by glucose-1-phosphate thymidylyltransferase: rfbA (DCC35_01120), DCC35_02730, DCC35_06185.
2. dTDP-glucose => dTDP-4-oxo-6-deoxy-D-glucose. dTDP-glucose <=> dTDP-4-oxo-6-deoxy-D-glucose + H2O (R06513, EC 4.2.1.46). Catalysed by dTDP-glucose 4,6-dehydratase: DCC35_00860, rfbB (DCC35_01130).
3. dTDP-4-oxo-6-deoxy-D-glucose <=> dTDP-4-dehydro-beta-L-rhamnose (R06514, EC 5.1.3.13). Catalysed by dTDP-4-dehydrorhamnose 3,5-epimerase: rfbC (DCC35_01125).
4. dTDP-4-dehydro-beta-L-rhamnose => dTDP-L-rhamnose. dTDP-L-rhamnose + NADP+ <=> dTDP-4-dehydro-beta-L-rhamnose + NADPH + H+ (R02777, EC 1.1.1.133). Catalysed by dTDP-4-dehydrorhamnose reductase: DCC35_05235.

Compounds on the reference map, across all species:
D-Glucose 1-phosphate; dTDP-4-dehydro-beta-L-rhamnose; dTDP-glucose; dTDP-6-deoxy-beta-L-talose; dTDP-L-rhamnose; dTDP-4-amino-4,6-dideoxy-D-glucose; dTDP-D-glucuronate; dTDP-3,4-dioxo-2,6-dideoxy-D-glucose; dTDP-D-fucose; dTDP-4-dimethylamino-4,6-dideoxy-5-C-methyl-D-allose; dTDP-4-oxo-5-C-methyl-L-rhamnose; dTDP-4-amino-4,6-dideoxy-5-C-methyl-D-allose; dTDP-4-oxo-6-deoxy-D-glucose; dTDP-3-oxo-6-deoxy-D-glucose; dTDP-3-oxo-4,6-dideoxy-D-glucose; dTDP-3-amino-3,4,6-trideoxy-D-glucose; dTDP-D-desosamine; dTDP-6-deoxy-D-allose; dTDP-3-methyl-4-oxo-2,6-dideoxy-L-allose; dTDP-L-mycarose; Maltol; dTDP-L-megosamine; dTDP-L-olivose; dTDP-L-oleandrose; dTDP-4-oxo-2,6-dideoxy-D-glucose; dTDP-3-amino-3,6-dideoxy-D-glucose; dTDP-4-oxo-6-deoxy-D-allose; dTDP-4-oxo-2,6-dideoxy-L-mannose; dTDP-4-oxo-2,6-dideoxy-D-allose; dTDP-D-mycaminose; dTDP-3-amino-2,3,6-trideoxy-4-keto-D-glucose; dTDP-5-dimethyl-L-lyxose; dTDP-3-oxo-2,6-dideoxy-D-glucose; dTDP-2,6-dideoxy-D-kanosamine; dTDP-D-angolosamine; dTDP-4-oxo-2,3,6-trideoxy-D-glucose; dTDP-4-amino-2,3,4,6-tetradeoxy-D-glucose; dTDP-D-forosamine; dTDP-3-methyl-4-oxo-2,6-dideoxy-D-glucose; dTDP-3-amino-3,6-dideoxy-alpha-D-galactopyranose; dTDP-3-dimethylamino-3,6-dideoxy-alpha-D-galactopyranose; dTDP-3-dehydro-6-deoxy-alpha-D-galactopyranose; dTDP-3-acetamido-3,6-dideoxy-alpha-D-galactopyranose; dTDP-alpha-D-fucofuranose; dTDP-3-O-methyl-4-oxo-2,6-dideoxy-L-mannose; dTDP-3-N,N-dimethylamino-2,3,6-trideoxy-4-keto-D-glucose; dTDP-3-N,N-dimethylamino-4-oxo-2,3,6-trideoxy-L-allose; dTDP-4-hydroxyamino-4,6-dideoxy-alpha-D-glucose; dTDP-4-deoxy-4-thio-alpha-D-digitoxose; dTDP-3-O-methyl-beta-L-rhamnose; dTDP-4-oxo-alpha-D-xylose; dTDP-4-oxo-2-deoxy-alpha-D-pentos-2-ene; dTDP-4-oxo-2-deoxy-beta-L-xylose; dTDP-4-amino-2,4-dideoxy-beta-L-xylose; dTDP-4-methylamino-2,4-dideoxy-beta-L-xylose; dTDP-4-ethylamino-3-O-methyl-2,4-dideoxy-L-threo-pentopyranose; dTDP-3-methyl-4-oxo-alpha-D-ribopyranose; dTDP-madurosamine

Modules complete in this genome:
* dTDP-L-Rha biosynthesis, Glc-1P => dTDP-L-Rha (M00793)

Related pathways:
* Novobiocin biosynthesis; Amino sugar and nucleotide sugar metabolism; Streptomycin biosynthesis
